Organism: Triticum aestivum
Source: MapMan bin assignment (PLAZA 5.0)

Genes assigned to this bin (3):
- LOC123131541 (glycerate dehydrogenase)
- LOC123135337 (glycerate dehydrogenase)
- LOC123142882 (glycerate dehydrogenase)

MapMan bin: Photosynthesis > photorespiration > hydroxypyruvate reductase activities > peroxisomal hydroxypyruvate reductase (HPR1)
Identifier: 1.3.6.1
Parent bin: Photosynthesis > photorespiration > hydroxypyruvate reductase activities
